Menaquinone biosynthesis in Methylocaldum marinum

Class: Quinol/quinone metabolism. Proteins placed by automatic annotation (unreviewed entries).

Sub-pathway: menaquinol from 1,4-dihydroxy-2-naphthoate
Step 2 of 2: demethylmenaquinone methyltransferase (EC 2.1.1.163); 2-methoxy-6-polyprenyl-1,4-benzoquinol methylase (EC 2.1.1.201). Genes: ubiE (sS8_4947, A0A250KZ06)
  a 2-demethylmenaquinol + S-adenosyl-L-methionine = a menaquinol + S-adenosyl-L-homocysteine + H(+) [RHEA:42640]
  a 2-methoxy-6-(all-trans-polyprenyl)benzene-1,4-diol + S-adenosyl-L-methionine = a 5-methoxy-2-methyl-3-(all-trans-polyprenyl)benzene-1,4-diol + S-adenosyl-L-homocysteine + H(+) [RHEA:28286]
